Organism: Haloferax gibbonsii ATCC 33959. Proteins placed by automatic annotation (unreviewed entries).

Sub-pathway: (S)-dihydroorotate from bicarbonate
Step 1 of 3: carbamoyl-phosphate synthase (glutamine-hydrolyzing) (EC 6.3.5.5); carbamoyl-phosphate synthase (ammonia) (EC 6.3.4.16). Genes: carB (C454_10701, M0HCG2)
  hydrogencarbonate + L-glutamine + 2 ATP + H2O = carbamoyl phosphate + L-glutamate + 2 ADP + phosphate + 2 H(+) [RHEA:18633]
  hydrogencarbonate + NH4(+) + 2 ATP = carbamoyl phosphate + 2 ADP + phosphate + 2 H(+) [RHEA:18029]
Step 2 of 3: aspartate carbamoyltransferase (EC 2.1.3.2). Genes: pyrB (C454_15425, M0H071)
  carbamoyl phosphate + L-aspartate = N-carbamoyl-L-aspartate + phosphate + H(+) [RHEA:20013]
Step 3 of 3: dihydroorotase (EC 3.5.2.3). Genes: pyrC (C454_13708, M0H4D5)
  (S)-dihydroorotate + H2O = N-carbamoyl-L-aspartate + H(+) [RHEA:24296]

Sub-pathway: orotate from (S)-dihydroorotate (quinone route)
Step 1 of 1: dihydroorotate dehydrogenase (quinone) (EC 1.3.5.2). Genes: pyrD (C454_07883, M0HC05)
  (S)-dihydroorotate + a quinone = orotate + a quinol [RHEA:30187]

Sub-pathway: UMP from orotate
Step 1 of 2: orotate phosphoribosyltransferase (EC 2.4.2.10). Genes: pyrE (C454_05967, M0HJ39)
  orotidine 5'-phosphate + diphosphate = orotate + 5-phospho-alpha-D-ribose 1-diphosphate [RHEA:10380]
Step 2 of 2: orotidine-5'-phosphate decarboxylase (EC 4.1.1.23). Genes: pyrF (C454_09561, M0HC27)
  orotidine 5'-phosphate + H(+) = UMP + CO2 [RHEA:11596]

Pathway: UMP biosynthesis via de novo pathway (pyrimidine metabolism) in Haloferax gibbonsii ATCC 33959.
